2070688.3 (emmamglass/ProbioticsAndWomensHealth): Tryptophan metabolism
Organism: Rubneribacter badeniensis
8 reactions and 6 genes.
The model file names no subsystems; reactions are grouped by the subsystem or pathway that their identifiers have in BiGG, VMH, KEGG or MetaCyc, so a group may be only a fragment of its pathway.
Gene identifiers with a prefix, such as ele:Elen_2928, appear to be sequence matches in KEGG and can belong to other species.

1. Indole Acetamide Hydrolase (rxn38702_c), EC 3.5.1.4
   Indole-3-acetamide + H2O => Indoleacetate + NH3  (cytosol)
   Genes: ele:Elen_2928 or ele:Elen_2995 or lagg:B0E33_10030

2. Indole-3-acetaldehyde:NAD+ oxidoreductase (rxn31901_c), EC 1.2.1.3
   Indoleacetaldehyde + H2O + NAD <=> NADH + 2 H+ + Indoleacetate  (cytosol)
   Genes: ele:Elen_1838 or eyy:EGYY_06650

3. 5-Hydroxyindoleacetaldehyde:NAD+ oxidoreductase (rxn33432_c), EC 1.2.1.3
   5-Hydroxyindoleacetaldehyde + H2O + NAD <=> 5-Hydroxyindoleacetate + NADH + 2 H+  (cytosol)
   Genes: ele:Elen_1838 or eyy:EGYY_06650

4. Anthranilate,Fad:Oxygen Oxidoreductase (3-Hydroxylating) (rxn16359_c), EC 1.14.14.8
   O2 + Anthranilate + FADH2 => 3-Hydroxyanthranilate + H2O + FAD  (cytosol)

5. 3-Hydroxyanthranilate:oxygen 3,4-oxidoreductase (decyclizing) (rxn01927_c), EC 1.13.11.6
   O2 + 3-Hydroxyanthranilate => 2-Amino-3-carboxymuconate semialdehyde  (cytosol)

6. 2-Amino-3-carboxymuconate semialdehyde carboxy-lyase (rxn03003_c), EC 4.1.1.45
   2-Amino-3-carboxymuconate semialdehyde + H+ => 2-Aminomuconate semialdehyde + CO2  (cytosol)
   Genes: gst:HW35_13025

7. 2-Aminomuconate semialdehyde:NAD+ 6-oxidoreductase (rxn02744_c), EC 1.2.1.32
   2-Aminomuconate semialdehyde + H2O + NAD <=> NADH + 2 H+ + o-Aminomuconate  (cytosol)

8. rxn01421 (rxn01421_c), EC 1.5.1.-
   o-Aminomuconate + H2O + NADH + H+ => NAD + NH3 + 2-Oxoadipate  (cytosol)